EMBL GEMs Marinomonas spartinae CECT 8886: Lipopolysaccharide Biosynthesis / Recycling
Organism: Marinomonas spartinae CECT 8886
63 reactions and 34 genes.
The model file names no subsystems; reactions are grouped by the subsystem or pathway that their identifiers have in BiGG, VMH, KEGG or MetaCyc, so a group may be only a fragment of its pathway.

- D-Arabinose 5-phosphate + H2O + Phosphoenolpyruvate → 3-Deoxy-D-manno-octulosonate 8-phosphate + Phosphate in the cytosol. 3-deoxy -D-manno-octulosonic -acid 8-phosphate synthase (EC 2.5.1.55), encoded by WP_067016759.1.
- H2O + 3-Deoxy-D-manno-octulosonate 8-phosphate → 3-Deoxy-D-manno-2-octulosonate + Phosphate in the cytosol. 3-deoxy-manno-octulosonate-8-phosphatase (EC 3.1.3.45), encoded by WP_067016762.1.
- CTP + 3-Deoxy-D-manno-2-octulosonate → CMP-3-deoxy-D-manno-octulosonate + Diphosphate in the cytosol. 3-deoxy-manno-octulosonate cytidylyltransferase (EC 2.7.7.38), encoded by WP_067016764.1.
- CMP-3-deoxy-D-manno-octulosonate + 2,3,2'3'-Tetrakis(beta-hydroxymyristoyl)-D-glucosaminyl-1,6-beta-D-glucosamine 1,4'-bisphosphate → CMP + H+ + KDO-lipid IV(A) in the cytosol. 3-deoxy-D-manno-octulosonic acid transferase (EC 2.4.99.12), encoded by WP_067013611.1.
- CMP-3-deoxy-D-manno-octulosonate + KDO-lipid IV(A) → CMP + H+ + KDO(2)-lipid IV(A) in the cytosol. 3-deoxy-D-manno-octulosonic acid transferase (EC 2.4.99.13), encoded by WP_067013611.1.
- Dodecanoyl-ACP (n-C12:0ACP) + KDO(2)-lipid IV(A) → Acyl carrier protein + KDO(2)-lipid IV(A) with laurate in the cytosol. Endotoxin Synthesis (lauroyl transferase) (EC 2.3.1.241), no gene assigned.
- (R)-3-Hydroxytetradecanoyl-[acyl-carrier protein] + UDP-N-acetyl-D-glucosamine ⇌ Acyl carrier protein + UDP-3-O-(3-hydroxytetradecanoyl)-N-acetylglucosamine in the cytosol. UDP-N-acetylglucosamine acyltransferase (EC 2.3.1.129), encoded by WP_067013821.1 or (WP_067013821.1 and WP_067017871.1).
- H2O + UDP-3-O-(3-hydroxytetradecanoyl)-N-acetylglucosamine → Acetate + UDP-3-O-(3-hydroxytetradecanoyl)-D-glucosamine in the cytosol. UDP-3-O-acetylglucosamine deacetylase (EC 3.5.1.108), encoded by WP_067014895.1.
- (R)-3-Hydroxytetradecanoyl-[acyl-carrier protein] + UDP-3-O-(3-hydroxytetradecanoyl)-D-glucosamine → Acyl carrier protein + H+ + UDP-2,3-bis(3-hydroxytetradecanoyl)glucosamine in the cytosol. UDP-3-O-(3-hydroxymyristoyl)glucosamine acyltransferase (EC 2.3.1.191), encoded by WP_067013817.1.
- 2,3-Bis(3-hydroxytetradecanoyl)-beta-D-glucosaminyl 1-phosphate + UDP-2,3-bis(3-hydroxytetradecanoyl)glucosamine → H+ + Lipid A Disaccharide + UDP in the cytosol. Lipid A disaccaride synthase (EC 2.4.1.182), encoded by WP_067013823.1.
- ATP + Lipid A Disaccharide → ADP + H+ + 2,3,2'3'-Tetrakis(beta-hydroxymyristoyl)-D-glucosaminyl-1,6-beta-D-glucosamine 1,4'-bisphosphate in the cytosol. Tetraacyldisaccharide 4'kinase (EC 2.7.1.130), encoded by WP_067017839.1.
- H2O + UDP-2,3-bis(3-hydroxytetradecanoyl)glucosamine → 2 H+ + 2,3-Bis(3-hydroxytetradecanoyl)-beta-D-glucosaminyl 1-phosphate + UMP in the cytosol. UDP-sugar hydrolase (EC 3.6.1.54), encoded by WP_067011552.1 or WP_067012682.1 or WP_067017927.1.
- KDO(2)-lipid IV(A) with laurate + Myristoyl-ACP (n-C14:0ACP) → Acyl carrier protein + KDO(2)-lipid (A) in the cytosol. Endotoxin Synthesis (myristoyl transferase) (EC 2.3.1.243), encoded by WP_067011921.1.
- ADP-L-glycero-D-manno-heptose + KDO(2)-lipid (A) → ADP + H+ + Heptosyl-kdo2-lipidA in the cytosol. Heptosyltransferase I (LPS core synthesis) (EC 2.4), no gene assigned.
- ADP-L-glycero-D-manno-heptose + Heptosyl-kdo2-lipidA → ADP + H+ + Heptosyl-heptosyl-kdo2-lipidA in the cytosol. Heptosyltransferase II (LPS core synthesis) (EC 2), encoded by WP_067013603.1 or WP_067015437.1.
- Heptosyl-heptosyl-kdo2-lipidA + UDPglucose → H+ + UDP + Glucosyl-heptosyl-heptosyl-kdo2-lipidA in the cytosol. Glucosyltransferase (LPS core synthesis) (glucosyl-(1->4Hep1)-heptosyl-(1->3)-heptosyl-(1->5)-kdo2-lipidA), encoded by WP_067013598.1.
- ADP-L-glycero-D-manno-heptose + Glucosyl-heptosyl-heptosyl-kdo2-lipidA → ADP + H+ + Heptosyl-glucosyl-heptosyl-heptosyl-kdo2-lipidA in the cytosol. Heptosyltransferase (LPS core synthesis) (heptosyl-(1->3Hep2)-glucosyl-(1->4Hep1)-heptosyl-(1->3)-heptosyl-(1->5)-kdo2-lipidA), no gene assigned.
- ATP [cytosol] + H2O [cytosol] + Heptosyl-glucosyl-heptosyl-heptosyl-kdo2-lipidA [cytosol] → ADP [cytosol] + H+ [cytosol] + Phosphate [cytosol] + Heptosyl-glucosyl-heptosyl-heptosyl-kdo2-lipidA [periplasm]. Geobacter metallireucens modelified lipid A transport via ABC system (periplasm), encoded by WP_067017128.1.
- Undecaprenyl phosphate-4-amino-4-deoxy-L-arabinose + Heptosyl-glucosyl-heptosyl-heptosyl-kdo2-lipidA → Undecaprenyl phosphate + 4-Amino-4-deoxy-L-arabinose modified core oligosaccharide lipid A (G. metallireducens, variant 1) in the periplasm. 4-amino-4-deoxy-L-arabinotransferase (LPS lipid A modification, periplasmic face of membrane)), no gene assigned.
- ATP [cytosol] + H2O [cytosol] + 4-Amino-4-deoxy-L-arabinose modified core oligosaccharide lipid A (G. metallireducens, variant 1) [periplasm] → ADP [cytosol] + H+ [cytosol] + Phosphate [cytosol] + 4-Amino-4-deoxy-L-arabinose modified core oligosaccharide lipid A (G. metallireducens, variant 1) [extracellular space]. G. metallireducens core lipid A transport via ABC system (periplasm to extracellular), no gene assigned.
- Undecaprenyl phosphate [periplasm] → Undecaprenyl phosphate [cytosol]. Undecaprenyl phosphate transport (cytoplasm to periplasm), no gene assigned.
- Undecaprenyl phosphate + Uridine 5''-diphospho-{beta}-4-deoxy-4-formamido-L-arabinose → Undecaprenyl phosphate-4-amino-4-formyl-L-arabinose + UDP in the cytosol. Undecaprenyl phosphate-L-Ara4FN transferase, encoded by WP_067011633.1 or WP_067015581.1.
- H2O + Undecaprenyl phosphate-4-amino-4-formyl-L-arabinose → Formate + Undecaprenyl phosphate-4-amino-4-deoxy-L-arabinose in the cytosol. Undecaprenyl phosphate-L-Ara4FN formylase, encoded by WP_067011630.1.
- Undecaprenyl phosphate-4-amino-4-deoxy-L-arabinose [cytosol] → Undecaprenyl phosphate-4-amino-4-deoxy-L-arabinose [periplasm]. Transport (cytoplasm to periplasm), no gene assigned.
- Core oligosaccharide lipid A + Undecaprenyl phosphate-4-amino-4-deoxy-L-arabinose → 4-Amino-4-deoxy-L-arabinose modified core oligosaccharide lipid A + Undecaprenyl phosphate in the periplasm. 4-amino-4-deoxy-L-arabinotransferase (LPS lipid A modification, periplasmic face of membrane)), encoded by WP_067011628.1 or WP_067015047.1.
- 4-Amino-4-deoxy-L-arabinose modified core oligosaccharide lipid A [periplasm] → 4-Amino-4-deoxy-L-arabinose modified core oligosaccharide lipid A [extracellular space]. Arabinose modified core oligosaccharide lipid A transport via vector (periplasm to extracellular), no gene assigned.
- ATP + Heptosyl-heptosyl-kdo2-lipidA → ADP + H+ + Phospho-heptosyl-heptosyl-kdo2-lipidA in the cytosol. LPS heptose kinase I (LPS core synthesis), no gene assigned.
- ADP-L-glycero-D-manno-heptose + Phospho-heptosyl-heptosyl-kdo2-lipidA → ADP + H+ + Heptosyl-phospho-heptosyl-heptosyl-kdo2-lipidA in the cytosol. Heptosyltransferase III (LPS core synthesis), encoded by WP_067015437.1.
- ATP + Heptosyl-phospho-heptosyl-heptosyl-kdo2-lipidA → ADP + H+ + Phospho-heptosyl-phospho-heptosyl-heptosyl-kdo2-lipidA in the cytosol. LPS heptose kinase II (LPS core synthesis), no gene assigned.
- CMP-3-deoxy-D-manno-octulosonate + Phospho-heptosyl-phospho-heptosyl-heptosyl-kdo2-lipidA → CMP + H+ + Kdo-phospho-heptosyl-phospho-heptosyl-heptosyl-kdo2-lipidA in the cytosol. 3-deoxy-D-manno-octulosonic acid transferase III (LPS core biosynthesis), no gene assigned.
- DTDP-L-rhamnose + Kdo-phospho-heptosyl-phospho-heptosyl-heptosyl-kdo2-lipidA → DTDP + H+ + Inner core oligosaccharide lipid A (E coli) in the cytosol. Rhamnosyltransferase I (LPS core biosynthesis), no gene assigned.
- Inner core oligosaccharide lipid A (E coli) + UDPglucose → Glucosyl-inner core oligosaccharide lipid A + H+ + UDP in the cytosol. Glucosyltransferase I (LPS core synthesis), encoded by WP_083201008.1.
- Glucosyl-inner core oligosaccharide lipid A + UDPglucose → Galactosyl-glucosyl-inner core oligosaccharide lipid A + H+ + UDP in the cytosol. Galactosyltransferase I (LPS core synthesis), no gene assigned.
- Galactosyl-glucosyl-inner core oligosaccharide lipid A + UDPglucose → Glucosyl-galactosyl-glucosyl-inner core oligosaccharide lipid A + H+ + UDP in the cytosol. Glucosyltransferase II (LPS core synthesis), no gene assigned.
- Glucosyl-galactosyl-glucosyl-inner core oligosaccharide lipid A + UDPglucose → Glucosyl-glucosyl-galactosyl-glucosyl-inner core oligosaccharide lipid A + H+ + UDP in the cytosol. Glucosyltransferase III (LPS core synthesis), no gene assigned.
- ADP-L-glycero-D-manno-heptose + Glucosyl-glucosyl-galactosyl-glucosyl-inner core oligosaccharide lipid A → ADP + Core oligosaccharide lipid A + H+ in the cytosol. Heptosyltransferase IV (LPS core synthesis) (EC 2.4.1.56), no gene assigned.
- ATP [cytosol] + Core oligosaccharide lipid A [cytosol] + H2O [cytosol] → ADP [cytosol] + H+ [cytosol] + Phosphate [cytosol] + Core oligosaccharide lipid A [periplasm]. Core oligosaccharide lipid A transport via ABC system (periplasm), encoded by WP_067013609.1.
- Core oligosaccharide lipid A + (O16 antigen)x4 undecaprenyl diphosphate → H+ + (O16 antigen)x4 core oligosaccharide lipid A + Undecaprenyl diphosphate in the periplasm. O16 anitgen (x4) ligase (periplasm), no gene assigned.
- (O16 antigen)x4 core oligosaccharide lipid A [periplasm] → (O16 antigen)x4 core oligosaccharide lipid A [extracellular space]. O16 antigen (x4) core oligosaccharide lipid A transport (periplasm to extracellular), no gene assigned.
- ATP [cytosol] + H2O [cytosol] + KDO(2)-lipid (A) [cytosol] → ADP [cytosol] + H+ [cytosol] + Phosphate [cytosol] + KDO(2)-lipid (A) [periplasm]. Lipid A transport via ABC system (periplasm), encoded by WP_067013609.1 or WP_067017128.1.
- KDO(2)-lipid (A) + Phosphatidylethanolamine (dihexadec-9enoyl, n-C16:1) → 1,2-Diacyl-sn-glycerol (dihexadec-9-enoyl, n-C16:1) + Phosphoethanolamine KDO(2)-lipid (A) in the periplasm. Phosphoethanolamine transferase (c-C16:1), encoded by WP_083200699.1.
- Phosphoethanolamine KDO(2)-lipid (A) [periplasm] → Phosphoethanolamine KDO(2)-lipid (A) [extracellular space]. Phosphoethanolamine lipid A transport via vector (periplasm to extracellular), no gene assigned.
- KDO(2)-lipid (A) + Phosphatidylethanolamine (dioctadec-11-enoyl, n-C18:1) → 1,2-Diacyl-sn-glycerol (dioctadec-11-enoyl, n-C18:1) + Phosphoethanolamine KDO(2)-lipid (A) in the periplasm. Phosphoethanolamine transferase (c-C16:1), encoded by WP_083200699.1.
- Cis-hexadec-9-enoyl-[acyl-carrier protein] (n-C16:1) + KDO(2)-lipid IV(A) → Acyl carrier protein + KDO(2)-lipid IV(A) with palmitoleoyl in the cytosol. Endotoxin Synthesis (palmitoleoyl ACP), encoded by WP_067015443.1.
- KDO(2)-lipid IV(A) with palmitoleoyl + Myristoyl-ACP (n-C14:0ACP) → Acyl carrier protein + Cold adapted KDO(2)-lipid (A) in the cytosol. Endotoxin Synthesis (myristoyl transferase), encoded by WP_067011921.1.
- ATP [cytosol] + H2O [cytosol] + Cold adapted KDO(2)-lipid (A) [cytosol] → ADP [cytosol] + H+ [cytosol] + Phosphate [cytosol] + Cold adapted KDO(2)-lipid (A) [periplasm]. Lipid (cold) A transport via ABC system (periplasm), encoded by WP_067013609.1.
- Cold adapted KDO(2)-lipid (A) [periplasm] → Cold adapted KDO(2)-lipid (A) [extracellular space]. Cold lipid A transport via vector (periplasm to extracellular), no gene assigned.
- Acetyl-CoA + Rhamanosyl-N-acetylglucosamyl-undecaprenyl diphosphate → O-acetyl-rhamanosyl-N-acetylglucosamyl-undecaprenyl diphosphate + CoA in the cytosol. Rhamanosyl-N-acetylglucosamyl-undecaprenyl diphosphate O-acetyltransferase (LPS O16 antigen biosynthesis), no gene assigned.
- O-acetyl-rhamanosyl-N-acetylglucosamyl-undecaprenyl diphosphate + UDPglucose → Glucosyl-O-acetyl-rhamanosyl-N-acetylglucosamyl-undecaprenyl diphosphate + H+ + UDP in the cytosol. Glucosyltransferase I (LPS O16 antigen biosynthesis), no gene assigned.
- Glucosyl-O-acetyl-rhamanosyl-N-acetylglucosamyl-undecaprenyl diphosphate + UDP-D-galacto-1,4-furanose → Galactofuranosyl-glucosyl-O-acetyl-rhamanosyl-N-acetylglucosamyl-undecaprenyl diphosphate + H+ + UDP in the cytosol. Galactofuranosyltransferase (LPS O16 antigen biosynthesis), no gene assigned.
- Galactofuranosyl-glucosyl-O-acetyl-rhamanosyl-N-acetylglucosamyl-undecaprenyl diphosphate + UDPglucose → H+ + O16 antigen undecaprenyl diphosphate + UDP in the cytosol. Glucosyltransferase II (LPS O16 antigen biosynthesis), no gene assigned.
- O16 antigen undecaprenyl diphosphate [cytosol] → O16 antigen undecaprenyl diphosphate [periplasm]. O16 antigen (flippase, cytoplasm to periplasm), no gene assigned.
- 2 O16 antigen undecaprenyl diphosphate → H+ + (O16 antigen)x2 undecaprenyl diphosphate + Undecaprenyl diphosphate in the periplasm. O16 antigen polymerase (periplasm), no gene assigned.
- (O16 antigen)x2 undecaprenyl diphosphate + O16 antigen undecaprenyl diphosphate → H+ + (O16 antigen)x3 undecaprenyl diphosphate + Undecaprenyl diphosphate in the periplasm. O16 antigen polymerase (periplasm), no gene assigned.
- (O16 antigen)x3 undecaprenyl diphosphate + O16 antigen undecaprenyl diphosphate → H+ + (O16 antigen)x4 undecaprenyl diphosphate + Undecaprenyl diphosphate in the periplasm. O16 antigen polymerase (periplasm), no gene assigned.
- Sedoheptulose 7-phosphate → D-Glycero-D-manno-heptose 7-phosphate in the cytosol. Sedoheptulose 7-phosphate isomerase (EC 5.3.1.28), encoded by WP_067014779.1 or WP_067016685.1.
- ATP + D-Glycero-D-manno-heptose 7-phosphate → ADP + D-Glycero-D-manno-heptose 1,7-bisphosphate + H+ in the cytosol. D-glycero-D-manno-heptose 7-phosphate kinase, encoded by WP_067014482.1.
- D-Glycero-D-manno-heptose 1,7-bisphosphate + H2O → D-Glycero-D-manno-heptose 1-phosphate + Phosphate in the cytosol. D-glycero-D-manno-heptose 1,7-bisphosphate phosphatase, no gene assigned.
- ATP + D-Glycero-D-manno-heptose 1-phosphate + H+ → ADP-D-glycero-D-manno-heptose + Diphosphate in the cytosol. D-glycero-D-manno-hepose 1-phosphate adenyltransferase (EC 2.7.7.70), encoded by WP_067014482.1.
- ADP-D-glycero-D-manno-heptose → ADP-L-glycero-D-manno-heptose in the cytosol. ADP-D-glycero-D-manno-heptose epimerase (EC 5.1.3.20), encoded by WP_067013605.1.
- NAD+ + UDP-D-glucuronate → CO2 + NADH + UDP-4-keto-pyranose in the cytosol. UDP-glucuronate C-4'' decarboxylase (EC 1.1.1.305), encoded by WP_067011632.1.
- L-Glutamate + UDP-4-keto-pyranose ⇌ 2-Oxoglutarate + Uridine 5''-diphospho-{beta}-4-deoxy-4-amino-L-arabinose in the cytosol. UDP-4''-ketopentose:UDP-4-amino-4-deoxy-L-arabinose aminotransferase (EC 2.6.1.87), encoded by WP_067011635.1 or WP_067013481.1.
- 10-Formyltetrahydrofolate + Uridine 5''-diphospho-{beta}-4-deoxy-4-amino-L-arabinose → H+ + 5,6,7,8-Tetrahydrofolate + Uridine 5''-diphospho-{beta}-4-deoxy-4-formamido-L-arabinose in the cytosol. UDP-L-Ara4N formyltransferase (EC 2.1.2.13), encoded by WP_067011632.1.